Organism: Alkalimonas amylolytica. Proteins placed by automatic annotation (unreviewed entries).

Sub-pathway: agmatine from L-arginine
Step 1 of 1: arginine decarboxylase (EC 4.1.1.19). Genes: speA (SAMN04488051_105123, A0A1H4D8G9)
  L-arginine + H(+) = agmatine + CO2 [RHEA:17641]

Pathway: agmatine biosynthesis (amine and polyamine biosynthesis) in Alkalimonas amylolytica.
